Organism: Sus scrofa

Inferred computationally, by protein orthology, from the curated human pathway; names of forms and residue numbers follow that pathway's proteins.

Steps:

Step 1: SCNN channels transport extracellular Na+ to cytosol
Na+ [extracellular region] => Na+ [cytosol]
Catalysed by: SCNN channels [plasma membrane], ligand-gated sodium channel activity
Negative regulators: amiloride [extracellular region]
Where:
  SCNN channels = complex of SCNN1B, SCNN1G, SCNN1A/1D
  SCNN1A/1D = any of SCNN1A, SCNN1D
  amiloride = amiloride [Guide to Pharmacology:2421]
References, PMID: 28790369, 9719863

Members (4): SCNN1A, SCNN1B, SCNN1D, SCNN1G

Name of the pathway: Sensory perception of salty taste
Reactome R-SSC-9730628; GO: sensory perception of taste (GO:0050909)

Parent pathway: Sensory perception of taste

References, PMID: 25559847, 32229307, 20033988, 32006019, 32344597, 14752036